A KEGG organism pathway
Organism: Methylobacterium radiotolerans (Prokaryotes > Bacteria > Alphaproteobacteria > Methylobacterium)
The steps and any description are KEGG's general ones. This genome's genes are matched to them by orthology.

Reaction sequence 1
1. D-Glucose 1-phosphate => dTDP-glucose. dTTP + D-Glucose 1-phosphate <=> Diphosphate + dTDP-glucose (R02328, EC 2.7.7.24). Catalysed by glucose-1-phosphate thymidylyltransferase: Mrad2831_2377.
2. dTDP-glucose => dTDP-4-oxo-6-deoxy-D-glucose. dTDP-glucose <=> dTDP-4-oxo-6-deoxy-D-glucose + H2O (R06513, EC 4.2.1.46). Catalysed by dTDP-glucose 4,6-dehydratase: Mrad2831_2379.
3. dTDP-4-oxo-6-deoxy-D-glucose <=> dTDP-4-dehydro-beta-L-rhamnose (R06514, EC 5.1.3.13). Catalysed by dTDP-4-dehydrorhamnose 3,5-epimerase: Mrad2831_1261, Mrad2831_2380.
4. dTDP-4-dehydro-beta-L-rhamnose => dTDP-L-rhamnose. dTDP-L-rhamnose + NADP+ <=> dTDP-4-dehydro-beta-L-rhamnose + NADPH + H+ (R02777, EC 1.1.1.133). Catalysed by dTDP-4-dehydrorhamnose reductase: Mrad2831_2378.

Reaction sequence 2
1. GDP-mannose => GDP-4-dehydro-6-deoxy-D-mannose. GDP-mannose <=> GDP-4-dehydro-6-deoxy-D-mannose + H2O (R00888, EC 4.2.1.47). Catalysed by GDPmannose 4,6-dehydratase: Mrad2831_0173.
2. GDP-4-dehydro-6-deoxy-D-mannose => GDP-6-deoxy-D-mannose. GDP-6-deoxy-D-mannose + NAD+ <=> GDP-4-dehydro-6-deoxy-D-mannose + NADH + H+ (R03397, EC 1.1.1.281). Catalysed by GDP-4-dehydro-6-deoxy-D-mannose reductase: Mrad2831_1050, Mrad2831_3464. Alternatively: GDP-6-deoxy-D-mannose + NADP+ <=> GDP-4-dehydro-6-deoxy-D-mannose + NADPH + H+ (R03399, EC 1.1.1.281). Catalysed by GDP-4-dehydro-6-deoxy-D-mannose reductase: Mrad2831_1050, Mrad2831_3464.

Reaction sequence 3 (genes listed for only part of it)
1. D-Glucose 1-phosphate <=> CDP-glucose. CTP + D-Glucose 1-phosphate <=> Diphosphate + CDP-glucose (R00956, EC 2.7.7.33). Catalysed by glucose-1-phosphate cytidylyltransferase: Mrad2831_1259.
2. CDP-glucose => CDP-4-dehydro-6-deoxy-D-glucose. CDP-glucose <=> CDP-4-dehydro-6-deoxy-D-glucose + H2O (R02426, EC 4.2.1.45). Catalysed by CDP-glucose 4,6-dehydratase: Mrad2831_1258.
3. CDP-4-dehydro-6-deoxy-D-glucose => CDP-4-dehydro-3,6-dideoxy-D-glucose. CDP-4-dehydro-3,6-dideoxy-D-glucose + NAD+ + H2O <=> CDP-4-dehydro-6-deoxy-D-glucose + NADH + H+ (R03391, EC 1.17.1.1). Catalysed by CDP-4-dehydro-6-deoxyglucose reductase, E1: Mrad2831_1262. Alternatively: CDP-4-dehydro-3,6-dideoxy-D-glucose + NADP+ + H2O <=> CDP-4-dehydro-6-deoxy-D-glucose + NADPH + H+ (R03392, EC 1.17.1.1). Catalysed by CDP-4-dehydro-6-deoxyglucose reductase, E1: Mrad2831_1262.
4. CDP-4-dehydro-3,6-dideoxy-D-glucose => CDP-3,6-dideoxy-D-glucose. Reaction R04265. No gene is listed for this step.
5. CDP-3,6-dideoxy-D-glucose <=> CDP-3,6-dideoxy-D-mannose (R04266, EC 5.1.3.10). Catalysed by CDP-paratose 2-epimerase: Mrad2831_1321.

Reaction sequence 4 (genes listed for only part of it)
1. D-Ribulose 5-phosphate <=> D-Arabinose 5-phosphate. D-Arabinose 5-phosphate <=> D-Ribulose 5-phosphate (R01530, EC 5.3.1.13). Catalysed by arabinose-5-phosphate isomerase: Mrad2831_4326.
2. D-Arabinose 5-phosphate => 3-Deoxy-D-manno-octulosonate 8-phosphate. 3-Deoxy-D-manno-octulosonate 8-phosphate + Orthophosphate <=> Phosphoenolpyruvate + D-Arabinose 5-phosphate + H2O (R03254, EC 2.5.1.55). Catalysed by 2-dehydro-3-deoxyphosphooctonate aldolase (KDO 8-P synthase): Mrad2831_0980.
3. 3-Deoxy-D-manno-octulosonate 8-phosphate => 3-Deoxy-D-manno-octulosonate. Reaction R03350. No gene is listed for this step.
4. 3-Deoxy-D-manno-octulosonate => CMP-3-deoxy-D-manno-octulosonate. CTP + 3-Deoxy-D-manno-octulosonate <=> Diphosphate + CMP-3-deoxy-D-manno-octulosonate (R03351, EC 2.7.7.38). Catalysed by 3-deoxy-manno-octulosonate cytidylyltransferase (CMP-KDO synthetase): Mrad2831_3649.

Reaction sequence 5 (genes listed for only part of it)
1. Sedoheptulose 7-phosphate <=> D-glycero-alpha-D-manno-Heptose 7-phosphate (R09769, EC 5.3.1.28). Catalysed by D-sedoheptulose 7-phosphate isomerase: Mrad2831_1225.
2. D-glycero-alpha-D-manno-Heptose 7-phosphate => D-glycero-alpha-D-manno-Heptose 1,7-bisphosphate. D-glycero-alpha-D-manno-Heptose 7-phosphate + ATP <=> D-glycero-alpha-D-manno-Heptose 1,7-bisphosphate + ADP (R09770, EC 2.7.1.168). Catalysed by D-glycero-alpha-D-manno-heptose-7-phosphate kinase: Mrad2831_1227.
3. D-glycero-alpha-D-manno-Heptose 1,7-bisphosphate => D-glycero-alpha-D-manno-Heptose 1-phosphate. Reaction R09771. No gene is listed for this step.
4. D-glycero-alpha-D-manno-Heptose 1-phosphate => GDP-D-glycero-alpha-D-manno-heptose. Reaction R09772. No gene is listed for this step.

Reaction sequence 6 (genes listed for only part of it)
1. UDP-N-acetyl-alpha-D-glucosamine => UDP-N-acetyl-2-amino-2-deoxy-D-glucuronate. UDP-N-acetyl-alpha-D-glucosamine + 2 NAD+ + H2O <=> UDP-N-acetyl-2-amino-2-deoxy-D-glucuronate + 2 NADH + 2 H+ (R00421, EC 1.1.1.136). Catalysed by UDP-N-acetyl-D-glucosamine/UDP-N-acetyl-D-galactosamine dehydrogenase: Mrad2831_1176.
2. UDP-N-acetyl-2-amino-2-deoxy-D-glucuronate <=> UDP-N-acetyl-D-galactosaminuronic acid. Reaction R08706. No gene is listed for this step.
3. From the substrate of step 1: UDP-N-acetyl-alpha-D-glucosamine => UDP-N-acetyl-D-galactosamine. Reaction R00418. No gene is listed for this step.
4. UDP-N-acetyl-D-galactosamine => UDP-N-acetyl-D-galactosaminuronic acid. UDP-N-acetyl-D-galactosamine + 2 NAD+ + H2O <=> UDP-N-acetyl-D-galactosaminuronic acid + 2 NADH + 2 H+ (R06894, EC 1.1.1.-). Catalysed by UDP-N-acetyl-D-glucosamine/UDP-N-acetyl-D-galactosamine dehydrogenase: Mrad2831_1176.

Further reactions
UDP-glucose => UDP-glucuronate. UDP-glucose + H2O + 2 NAD+ <=> UDP-glucuronate + 2 NADH + 2 H+ (R00286, EC 1.1.1.22). Catalysed by UDPglucose 6-dehydrogenase: Mrad2831_0953, Mrad2831_4606.
Sedoheptulose 7-phosphate <=> D-glycero-beta-D-manno-Heptose 7-phosphate (R05645, EC 5.3.1.28). Catalysed by D-sedoheptulose 7-phosphate isomerase: Mrad2831_1225.
GDP-4-dehydro-6-deoxy-D-mannose => GDP-L-fucose. GDP-L-fucose + NADP+ <=> GDP-4-dehydro-6-deoxy-D-mannose + NADPH + H+ (R05692, EC 1.1.1.271). Catalysed by GDP-L-fucose synthase: Mrad2831_1219, Mrad2831_2845.
D-Mannose 1-phosphate <=> GDP-mannose. GTP + D-Mannose 1-phosphate <=> Diphosphate + GDP-mannose (R00885, EC 2.7.7.13). Catalysed by mannose-1-phosphate guanylyltransferase / mannose-6-phosphate isomerase: Mrad2831_5142.
D-Glucose 1-phosphate <=> UDP-glucose. UTP + D-Glucose 1-phosphate <=> Diphosphate + UDP-glucose (R00289, EC 2.7.7.9). Catalysed by UTP--glucose-1-phosphate uridylyltransferase: Mrad2831_0041.
N-Acetyl-alpha-D-glucosamine 1-phosphate => UDP-N-acetyl-alpha-D-glucosamine. UTP + N-Acetyl-alpha-D-glucosamine 1-phosphate <=> Diphosphate + UDP-N-acetyl-alpha-D-glucosamine (R00416, EC 2.7.7.23). Catalysed by bifunctional UDP-N-acetylglucosamine pyrophosphorylase / glucosamine-1-phosphate N-acetyltransferase: Mrad2831_2419.

The pathway described above: O-Antigen nucleotide sugar biosynthesis - Methylobacterium radiotolerans
KEGG pathway mrd00541
Class: Metabolism > Glycan biosynthesis and metabolism

Modules complete in this genome
dTDP-L-Rha biosynthesis, Glc-1P => dTDP-L-Rha (M00793)
GDP-L-Fuc biosynthesis, GDP-Man => GDP-L-Fuc (M01016)
GDP-D-Rha biosynthesis, GDP-Man => GDP-D-Rha (M01018)
